Pathway: Vancomycin resistance - Corynebacterium cystitidis
KEGG pathway ccys01502
Organism: Corynebacterium cystitidis (Prokaryotes > Bacteria > Actinomycetota > Corynebacterium)
Derived from the reference map by orthology, which does not show that the pathway is active here.
Class: Human Diseases > Drug resistance: antimicrobial

Vancomycin (VCM) is a glycopeptide antibiotic agent that inhibits the synthesis of peptidolgycan in the production of bacterial cell walls. It is active in most Gram-positive bacteria and acts by binding to the D-Ala-D-Ala C-terminus of pentapeptide, thus blocking the addition of subunits to the peptidoglycan backbone. The resistance to VCM was first described among enterococci in the late 1980s in Europe. Subsequently, vancomycin-resistant enteococci (VRE) have been observed in many countries. The genes encoding resistance are carried on plasmids that can tranfer themselves from cell to cell and on tranponsons that can jump from plamids to the chromosome. Up to now, at least six resistance operon types are characterized, namely VanA, VanB, VanC, VanD, VanE and VanG. The VanA and VanB operons are detected on plasmids or in the chromosome, whereas the rest are found in the chromosome. In addition, Streptomyces, which is non-pathogenic, non-glycopeptide-producing actinomycete, also shows high-level resistance to VCM. In Streptomyces, novel genes (vanK and vanJ) are characterized with no counterparts found in the resistance clusters of pathogenic bacteria. The expression of vancomycin resistance pathway is induced by the VanS-VanR two component system, and D-Ala-D-Lac or D-Ala-D-Ser dipsipeptides are formed in place of D-Ala-D-Ala dipeptide. Thus, VCM cannot bind to pentadepsipeptide[D-Lac] or pentadepsipeptide[D-Ser]. The D-Ala-D-Lac variation shows high levels of resistance to VCM, especially in VanA type, wheras the D-Ala-D-Ser variation shows low levels of resistance. The modified pepidoglycan can interact with cross-linking enzymes (PBPs), thus cell wall is successfully formed.

## Genes
* mraY (SAMEA4530656_0730): phospho-N-acetylmuramoyl-pentapeptide-transferase [K01000; EC 2.7.8.13]
* alr (SAMEA4530656_1958): alanine racemase [K01775; EC 5.1.1.1]
* ddl (SAMEA4530656_1238): D-alanyl-alanine synthetase A [K01921; EC 6.3.2.4]
* murF (SAMEA4530656_0729): UDP-N-acetylmuramoylalanyl-D-glutamyl-2,6-diaminopimelate--D-alanyl-D-alanine ligase [K01929; EC 6.3.2.10]
* murG (SAMEA4530656_0733): undecaprenyldiphospho-muramoylpentapeptide beta-N-acetylglucosaminyltransferase [K02563; EC 2.4.1.227]
